Ligases: forming carbon-nitrogen bonds (EC 6.3) in the metabolic network rhea_PICST of Scheffersomyces stipitis (strain ATCC 58785 / CBS 6054 / NBRC 10063 / NRRL Y-11545) (Yeast) (Pichia stipitis)

- glutaminyl-tRNA synthase (glutamine-hydrolyzing): L-glutamyl-tRNA(Gln) + ATP + L-glutamine + H2O <=> ADP + L-glutamate + L-Glutaminyl-tRNA(Gln) + phosphate [generic compartment 1]. Genes: PET112 or PICST_59241. EC 6.3.5.7
- adenylosuccinate synthase: IMP + GTP + L-aspartate + 2 H(+) <=> GDP + N6-(1,2-Dicarboxyethyl)-AMP + phosphate [generic compartment 1]. Genes: ADE12. EC 6.3.4.4
